Transport, Outer Membrane in Vagococcus lutrae LBD1
Subsystem of EMBL GEMs Vagococcus lutrae LBD1, a genome-scale metabolic model of Vagococcus lutrae LBD1. It holds 5 reactions and 1 gene.
The model file names no subsystems; reactions are grouped by the subsystem or pathway that their identifiers have in BiGG, VMH, KEGG or MetaCyc, so a group may be only a fragment of its pathway.

- 2-Dehydro-D-gluconate [extracellular space] <=> 2-Dehydro-D-gluconate [periplasm]. Ketogluconate transport via diffusion  extracellular to periplasm, no gene assigned.
- Fe-enterobactin [extracellular space] + H+ [periplasm] => H+ [cytosol] + Fe-enterobactin [periplasm]. Fe-enterobactin transport via ton system (extracellular), no gene assigned.
- 4-Hydroxyphenylacetate [extracellular space] <=> 4-Hydroxyphenylacetate [periplasm]. 4-hydroxyphenylacetate transport via diffusion (extracellular to periplasm), encoded by WP_023606646.1.
- H+ [periplasm] + Salmochelin-S4-Fe-III [extracellular space] => H+ [cytosol] + Salmochelin-S4-Fe-III [periplasm]. Salmochelin S4 Fe III transport via ton system extracellular, no gene assigned.
- Uridine [extracellular space] <=> Uridine [periplasm]. Uridine transport via diffusion (extracellular to periplasm), no gene assigned.